L-proline degradation into L-glutamate in Bacillus thermotolerans

Class: Amino-acid degradation. Proteins placed by automatic annotation (unreviewed entries).

Sub-pathway: L-glutamate from L-proline
Step 1 of 2: proline dehydrogenase (EC 1.5.5.2). Genes: QY95_01819 (A0A0F5I3U1)
  L-proline + a quinone = (S)-1-pyrroline-5-carboxylate + a quinol + H(+) [RHEA:23784]
Step 2 of 2: L-glutamate gamma-semialdehyde dehydrogenase (EC 1.2.1.88). Genes: QY95_01942 (A0A0F5I494), rocA (QY95_00419, A0A0F5I8Y2)
  L-glutamate 5-semialdehyde + NAD(+) + H2O = L-glutamate + NADH + 2 H(+) [RHEA:30235]
